3-deoxy-D-manno-octulosonate biosynthesis in Candidatus Entotheonella gemina

Class: Carbohydrate biosynthesis. Proteins placed by automatic annotation (unreviewed entries).

Sub-pathway: 3-deoxy-D-manno-octulosonate from D-ribulose 5-phosphate
Step 2 of 3: 3-deoxy-8-phosphooctulonate synthase (EC 2.5.1.55). Genes: kdsA (ETSY2_34920, W4LXT6)
  D-arabinose 5-phosphate + phosphoenolpyruvate + H2O = 3-deoxy-alpha-D-manno-2-octulosonate-8-phosphate + phosphate [RHEA:14053]
